# Amino sugar and nucleotide sugar metabolism - Moraxella catarrhalis 25239
KEGG pathway mcat00520
Organism: Moraxella catarrhalis 25239 (Prokaryotes > Bacteria > other Gammaproteobacteria > Moraxella)
Derived from the reference map by orthology, which does not show that the pathway is active here.
Class: Metabolism > Glycan biosynthesis and metabolism

UDP-MurNAc biosynthesis, Fru-6P => UDP-MurNAc (module M00995, complete in this genome):
1) D-Fructose 6-phosphate => D-Glucosamine 6-phosphate. L-Glutamine + D-Fructose 6-phosphate <=> L-Glutamate + D-Glucosamine 6-phosphate (R00768, EC 2.6.1.16). Catalysed by glutamine---fructose-6-phosphate transaminase (isomerizing): glmS (MC25239_01715).
2) D-Glucosamine 6-phosphate <=> alpha-D-Glucosamine 1-phosphate. alpha-D-Glucosamine 1-phosphate <=> D-Glucosamine 6-phosphate (R02060, EC 5.4.2.10). Catalysed by phosphoglucosamine mutase: glmM (MC25239_00676).
3) alpha-D-Glucosamine 1-phosphate => N-Acetyl-alpha-D-glucosamine 1-phosphate. Acetyl-CoA + alpha-D-Glucosamine 1-phosphate <=> CoA + N-Acetyl-alpha-D-glucosamine 1-phosphate (R05332, EC 2.3.1.157). Catalysed by bifunctional UDP-N-acetylglucosamine pyrophosphorylase / glucosamine-1-phosphate N-acetyltransferase: glmU (MC25239_01610).
4) N-Acetyl-alpha-D-glucosamine 1-phosphate => UDP-N-acetyl-alpha-D-glucosamine. UTP + N-Acetyl-alpha-D-glucosamine 1-phosphate <=> Diphosphate + UDP-N-acetyl-alpha-D-glucosamine (R00416, EC 2.7.7.23). Catalysed by bifunctional UDP-N-acetylglucosamine pyrophosphorylase / glucosamine-1-phosphate N-acetyltransferase: glmU.
5) UDP-N-acetyl-alpha-D-glucosamine => UDP-N-acetyl-3-(1-carboxyvinyl)-D-glucosamine. Phosphoenolpyruvate + UDP-N-acetyl-alpha-D-glucosamine <=> UDP-N-acetyl-3-(1-carboxyvinyl)-D-glucosamine + Orthophosphate (R00660, EC 2.5.1.7). Catalysed by UDP-N-acetylglucosamine 1-carboxyvinyltransferase: murA (MC25239_01663).
6) UDP-N-acetyl-3-(1-carboxyvinyl)-D-glucosamine => UDP-N-acetylmuramate. UDP-N-acetylmuramate + NAD+ <=> UDP-N-acetyl-3-(1-carboxyvinyl)-D-glucosamine + NADH + H+ (R03191, EC 1.3.1.98). Catalysed by UDP-N-acetylmuramate dehydrogenase: murB (MC25239_00704). Alternatively: UDP-N-acetylmuramate + NADP+ <=> UDP-N-acetyl-3-(1-carboxyvinyl)-D-glucosamine + NADPH + H+ (R03192, EC 1.3.1.98). Catalysed by UDP-N-acetylmuramate dehydrogenase: murB.

UDP-MurNAc biosynthesis, anhMurNAc => UDP-MurNAc (module M00996, complete in this genome):
1) 1,6-Anhydro-N-acetyl-beta-muramate => N-Acetylmuramic acid 6-phosphate. ATP + 1,6-Anhydro-N-acetyl-beta-muramate + H2O <=> ADP + N-Acetylmuramic acid 6-phosphate (R12755, EC 2.7.1.170). Catalysed by anhydro-N-acetylmuramic acid kinase: anmK (MC25239_00016).
2) N-Acetylmuramic acid 6-phosphate => N-Acetylmuramate. N-Acetylmuramic acid 6-phosphate + H2O <=> N-Acetylmuramate + Orthophosphate (R11785, EC 3.1.3.105). Catalysed by N-acetyl-D-muramate 6-phosphate phosphatase: gph_2 (MC25239_01734).
3) N-Acetylmuramate => N-Acetylmuramic acid alpha-1-phosphate. N-Acetylmuramate + ATP <=> N-Acetylmuramic acid alpha-1-phosphate + ADP (R11024, EC 2.7.1.221). Catalysed by N-acetylmuramate 1-kinase: MC25239_01090.
4) N-Acetylmuramic acid alpha-1-phosphate => UDP-N-acetylmuramate. N-Acetylmuramic acid alpha-1-phosphate + UTP <=> UDP-N-acetylmuramate + Diphosphate (R11025, EC 2.7.7.99). Catalysed by N-acetyl-alpha-D-muramate 1-phosphate uridylyltransferase: rmlA2 (MC25239_01089).

Further reactions:
* D-Glucose 1-phosphate <=> UDP-glucose. UTP + D-Glucose 1-phosphate <=> Diphosphate + UDP-glucose (R00289, EC 2.7.7.9). Catalysed by UTP--glucose-1-phosphate uridylyltransferase: galU (MC25239_01722).
* UDP-glucose => UDP-glucuronate. UDP-glucose + H2O + 2 NAD+ <=> UDP-glucuronate + 2 NADH + 2 H+ (R00286, EC 1.1.1.22). Catalysed by UDPglucose 6-dehydrogenase: ywqF (MC25239_01720).
* D-Mannose 6-phosphate <=> D-Mannose 1-phosphate (R01818, EC 5.4.2.8). Catalysed by phosphomannomutase: algC (MC25239_01748).
* UDP-glucose <=> UDP-alpha-D-galactose (R00291, EC 5.1.3.2). Catalysed by UDP-glucose 4-epimerase: galE (MC25239_01716).
* N-Acetyl-D-glucosamine => N-Acetyl-alpha-D-glucosamine 1-phosphate. N-Acetyl-D-glucosamine + ATP <=> N-Acetyl-alpha-D-glucosamine 1-phosphate + ADP (R08968, EC 2.7.1.162, 2.7.1.-). Catalysed by N-acetylmuramate 1-kinase: MC25239_01090.
* Chitobiose => N-Acetyl-D-glucosamine. Chitobiose + H2O <=> 2 N-Acetyl-D-glucosamine (R00022, EC 3.2.1.52). Catalysed by beta-N-acetylhexosaminidase: nagZ (MC25239_00289).
* alpha-D-Glucose 6-phosphate <=> beta-D-Fructose 6-phosphate (R02740, EC 5.3.1.9). Catalysed by glucose-6-phosphate isomerase: pgi (MC25239_01721).
* alpha-D-Glucose 6-phosphate <=> D-Fructose 6-phosphate (R13199, EC 5.3.1.9). Catalysed by glucose-6-phosphate isomerase: pgi.

Modules complete in this genome:
* UDP-GlcNAc biosynthesis, prokaryotes, Fru-6P => UDP-GlcNAc (M00909)
* UDP-MurNAc biosynthesis, Fru-6P => UDP-MurNAc (M00995)
* UDP-MurNAc biosynthesis, anhMurNAc => UDP-MurNAc (M00996)
